Organism: Schrenkiella parvula
Source: MapMan bin assignment (PLAZA 5.0)

Genes assigned to this bin (2):
- Sp5g10060
- Sp3g18690

MapMan bin: RNA processing > RNA 5'-end capping > mRNA cap methyltransferase
Identifier: 16.1.2
Parent bin: RNA processing > RNA 5'-end capping
